Lysine biosynthesis - Ignavibacterium album
KEGG pathway ial00300
Organism: Ignavibacterium album (Prokaryotes > Bacteria > Ignavibacteriota > Ignavibacterium)
The steps and any description are KEGG's general ones. This genome's genes are matched to them by orthology.
Class: Metabolism > Amino acid metabolism

## Reactions
* (Z)-But-1-ene-1,2,4-tricarboxylate <=> Homoisocitrate. Homoisocitrate <=> (Z)-But-1-ene-1,2,4-tricarboxylate + H2O (R04371, EC 4.2.1.36). Catalysed by homoaconitate hydratase: IALB_1150.
* LL-2,6-Diaminoheptanedioate <=> meso-2,6-Diaminoheptanedioate (R02735, EC 5.1.1.7). Catalysed by diaminopimelate epimerase: dapF (IALB_0796).
* meso-2,6-Diaminoheptanedioate => L-Lysine. meso-2,6-Diaminoheptanedioate <=> L-Lysine + CO2 (R00451, EC 4.1.1.20). Catalysed by diaminopimelate decarboxylase: lysA (IALB_0974).
* meso-2,6-Diaminoheptanedioate => UDP-N-acetylmuramoyl-L-alanyl-gamma-D-glutamyl-meso-2,6-diaminopimelate. ATP + UDP-N-acetylmuramoyl-L-alanyl-D-glutamate + meso-2,6-Diaminoheptanedioate <=> ADP + Orthophosphate + UDP-N-acetylmuramoyl-L-alanyl-gamma-D-glutamyl-meso-2,6-diaminopimelate (R02788, EC 6.3.2.13). Catalysed by UDP-N-acetylmuramoyl-L-alanyl-D-glutamate--2,6-diaminopimelate ligase: murE (IALB_2211).
* UDP-N-acetylmuramoyl-L-alanyl-gamma-D-glutamyl-meso-2,6-diaminopimelate => UDP-N-acetylmuramoyl-L-alanyl-D-glutamyl-6-carboxy-L-lysyl-D-alanyl-D-alanine. ATP + UDP-N-acetylmuramoyl-L-alanyl-gamma-D-glutamyl-meso-2,6-diaminopimelate + D-Alanyl-D-alanine <=> ADP + Orthophosphate + UDP-N-acetylmuramoyl-L-alanyl-D-glutamyl-6-carboxy-L-lysyl-D-alanyl-D-alanine (R04617, EC 6.3.2.10). Catalysed by UDP-N-acetylmuramoyl-tripeptide--D-alanyl-D-alanine ligase: murF (IALB_2210).
